One subsystem of Path2Models BMID000000141759, a genome-scale metabolic model of Dictyostelium discoideum AX4: 25 reactions and 34 genes.
The model assigns no subsystems; reactions are grouped by the KEGG pathway of their KEGG reaction, so a group may be only a fragment of its pathway. Arrows are two-way because the pipeline did not curate directions.

- H(+) + oxalatosuccinate(3-) ⇌ CO(2) + 2-oxoglutarate in the intracellular. oxalosuccinate carboxy-lyase (2-oxoglutarate-forming) (EC 1.1.1.41, 1.1.1.42, 4.1.1.-), encoded by idhC [DDB_G0272208] or idhM [DDB_G0272210] or idhA [DDB_G0271344] or idhB [DDB_G0293872].
- 2 H(+) + 2-oxoglutarate + Thiamine diphosphate ⇌ CO(2) + 3-Carboxy-1-hydroxypropyl-ThPP in the intracellular. R00621 (EC 1.2.4.2), encoded by ogdh [DDB_G0288127].
- [Dihydrolipoyllysine-residue succinyltransferase] S-succinyldihydrolipoyllysine + Thiamine diphosphate ⇌ 3-Carboxy-1-hydroxypropyl-ThPP + Enzyme N6-(lipoyl)lysine in the intracellular. R03316 (EC 1.2.4.2), encoded by ogdh [DDB_G0288127].
- H(+) + [Dihydrolipoyllysine-residue acetyltransferase] S-acetyldihydrolipoyllysine + Thiamine diphosphate ⇌ 2-Hydroxyethyl-ThPP + Enzyme N6-(lipoyl)lysine in the intracellular. R03270 (EC 1.2.4.1), encoded by pdhB [DDB_G0276417] or pdhA [DDB_G0292994] or pdhC [DDB_G0277847] or lpd [DDB_G0291648].
- H(+) + H(+) + pyruvate + Thiamine diphosphate ⇌ CO(2) + 2-Hydroxyethyl-ThPP in the intracellular. pyruvate:thiamin diphosphate acetaldehydetransferase (decarboxylating) (EC 1.2.4.1, 2.2.1.6, 4.1.1.1), encoded by pdhB [DDB_G0276417] or pdhA [DDB_G0292994] or pdhC [DDB_G0277847] or lpd [DDB_G0291648].
- H(+) + oxaloacetate + GTP ⇌ CO(2) + GDP(2-) + phosphoenolpyruvate in the intracellular. GTP:oxaloacetate carboxy-lyase (adding GTP;phosphoenolpyruvate-forming) (EC 4.1.1.32), encoded by DDB_G0271904 or pckA [DDB_G0271678] or DDB_G0287723.
- H(+) + CO(2) + phosphoenolpyruvate + IDP ⇌ ITP(3-) + oxaloacetate in the intracellular. ITP:oxaloacetate carboxy-lyase (adding ITP; phosphoenolpyruvate-forming) (EC 4.1.1.32, 4.1.1.49), encoded by DDB_G0271904 or pckA [DDB_G0271678] or DDB_G0287723.
- H(+) + phosphate + IDP + succinyl-CoA(5-) ⇌ CoA + succinate(2-) + ITP(3-) in the intracellular. Succinate:CoA ligase (IDP-forming) (EC 6.2.1.4), encoded by scsC [DDB_G0271842] or scsB [DDB_G0274449] or scsA [DDB_G0289325].
- ADP + phosphate + succinyl-CoA(5-) ⇌ CoA + succinate(2-) + ATP in the intracellular. Succinate:CoA ligase (ADP-forming) (EC 6.2.1.4, 6.2.1.5), encoded by scsC [DDB_G0271842] or scsB [DDB_G0274449] or scsA [DDB_G0289325].
- H(+) + CoA + succinate(2-) + GTP ⇌ GDP(2-) + phosphate + succinyl-CoA(5-) in the intracellular. Succinate:CoA ligase (GDP-forming) (EC 6.2.1.4), encoded by scsC [DDB_G0271842] or scsB [DDB_G0274449] or scsA [DDB_G0289325].
- dihydrolipoylprotein + succinyl-CoA(5-) ⇌ CoA + [Dihydrolipoyllysine-residue succinyltransferase] S-succinyldihydrolipoyllysine in the intracellular. succinyl-CoA:enzyme N6-(dihydrolipoyl)lysine S-succinyltransferase (EC 2.3.1.61), encoded by odhB [DDB_G0275029] or ogdh [DDB_G0288127] or lpd [DDB_G0291648].
- 2 H(+) + CO(2) + 2 reduced ferredoxin + succinyl-CoA(5-) ⇌ CoA + 2 oxidized ferredoxin + 2-oxoglutarate in the intracellular. 2-oxoglutarate:ferredoxin oxidoreductase (decarboxylating) (EC 1.2.7.3), encoded by odhB [DDB_G0275029] or ogdh [DDB_G0288127] or lpd [DDB_G0291648].
- NAD(+) + isocitrate(3-) ⇌ NADH(2-) + CO(2) + 2-oxoglutarate in the intracellular. Isocitrate:NAD+ oxidoreductase (decarboxylating) (EC 1.1.1.286, 1.1.1.41), encoded by idhA [DDB_G0271344] or idhB [DDB_G0293872] or idhC [DDB_G0272208] or idhM [DDB_G0272210].
- CO(2) + ADP + phosphoenolpyruvate ⇌ ATP + oxaloacetate in the intracellular. ATP:oxaloacetate carboxy-lyase (transphosphorylating;phosphoenolpyruvate-forming) (EC 4.1.1.49), encoded by pckA [DDB_G0271678] or DDB_G0271904 or DDB_G0287723.
- CoA + citrate + ATP ⇌ acetyl-CoA(4-) + oxaloacetate + ADP + phosphate in the intracellular. acetyl-CoA:oxaloacetate C-acetyltransferase [(pro-S)-carboxymethyl-forming, ADP-phosphorylating] (EC 2.3.3.8, 4.1.3.6), encoded by DDB_G0278341 or acly [DDB_G0278345] or cshA [DDB_G0267426] or DDB_G0275311 or gltA [DDB_G0276965].
- dihydrolipoylprotein + acetyl-CoA(4-) ⇌ CoA + [Dihydrolipoyllysine-residue acetyltransferase] S-acetyldihydrolipoyllysine in the intracellular. acetyl-CoA:enzyme N6-(dihydrolipoyl)lysine S-acetyltransferase (EC 2.3.1.12), encoded by pdhC [DDB_G0277847] or pdhB [DDB_G0276417] or lpd [DDB_G0291648] or pdhA [DDB_G0292994].
- H2O + acetyl-CoA(4-) + oxaloacetate ⇌ H(+) + CoA + citrate in the intracellular. acetyl-CoA:oxaloacetate C-acetyltransferase (thioester-hydrolysing) (EC 2.3.3.1, 2.3.3.3, 4.1.3.7), encoded by cshA [DDB_G0267426] or DDB_G0275311 or gltA [DDB_G0276965] or DDB_G0278341 or acly [DDB_G0278345].
- H2O + cis-aconitate(3-) ⇌ citrate in the intracellular. citrate hydro-lyase (cis-aconitate-forming) (EC 4.2.1.3, 4.2.1.4), encoded by aco2 [DDB_G0278779] or aco1 [DDB_G0279159].
- H(+) + CO(2) + reduced ferredoxin + acetyl-CoA(4-) ⇌ CoA + oxidized ferredoxin + pyruvate in the intracellular. pyruvate:ferredoxin 2-oxidoreductase (CoA-acetylating) (EC 1.2.7.-, 1.2.7.1), encoded by pdhB [DDB_G0276417] or pdhC [DDB_G0277847] or lpd [DDB_G0291648] or pdhA [DDB_G0292994].
- H(+) + NADH(2-) + oxaloacetate ⇌ NAD(+) + (S)-malate in the intracellular. (S)-malate:NAD+ oxidoreductase (EC 1.1.1.299, 1.1.1.37, 1.1.1.38), encoded by mdhC [DDB_G0280255] or mdhA [DDB_G0290207] or mdhB [DDB_G0292600].
- H2O + fumarate(2-) ⇌ (S)-malate in the intracellular. (S)-malate hydro-lyase (fumarate-forming) (EC 4.2.1.2), encoded by fumH [DDB_G0280495].
- H(+) + NADH(2-) + Enzyme N6-(lipoyl)lysine ⇌ dihydrolipoylprotein + NAD(+) in the intracellular. enzyme N6-(dihydrolipoyl)lysine:NAD+ oxidoreductase (EC 1.8.1.4), encoded by lpd [DDB_G0291648] or odhB [DDB_G0275029] or ogdh [DDB_G0288127] or bkdB [DDB_G0268020] or bkdC [DDB_G0281797] or bkdA [DDB_G0286335] or pdhB [DDB_G0276417] or pdhC [DDB_G0277847] or pdhA [DDB_G0292994].
- succinate(2-) + Ubiquinone ⇌ Ubiquinol + fumarate(2-) in the intracellular. Succinate:ubiquinone oxidoreductase (EC 1.3.5.1), encoded by sdhB [DDB_G0270120] or sdhC [DDB_G0275115] or sdhD [DDB_G0278157] or sdhA [DDB_G0280535].
- H(+) + oxalatosuccinate(3-) + NADPH ⇌ NADP(+) + isocitrate(3-) in the intracellular. Isocitrate:NADP+ oxidoreductase (EC 1.1.1.42), encoded by idhC [DDB_G0272208] or idhM [DDB_G0272210] or idhA [DDB_G0271344] or idhB [DDB_G0293872].
- H2O + cis-aconitate(3-) ⇌ isocitrate(3-) in the intracellular. isocitrate hydro-lyase (cis-aconitate-forming) (EC 4.2.1.3), encoded by aco2 [DDB_G0278779] or aco1 [DDB_G0279159].

Genes: pdhB, pdhA, pdhC, lpd, odhB, ogdh, bkdB, bkdC, bkdA, DDB_G0271904, pckA, DDB_G0287723, scsC, scsB, scsA, idhC, idhM, idhA, idhB, DDB_G0278341, acly, cshA, DDB_G0275311, gltA, sdhB, sdhC, sdhD, sdhA, fumH, aco2, aco1, mdhC, mdhA, mdhB

Subsystem: Citrate cycle (TCA cycle)